# Methane metabolism - Aliivibrio wodanis
KEGG pathway awd00680
Organism: Aliivibrio wodanis (Prokaryotes > Bacteria > other Gammaproteobacteria > Aliivibrio)
Projected from a reference pathway through KEGG orthologs, so not all of it need apply to this organism.
Class: Metabolism > Energy metabolism

Methane is metabolized principally by methanotrophs and methanogens in the global carbon cycle. Methanotrophs consume methane as the only source of carbon, while methanogens produce methane as a metabolic byproduct. Methylotrophs, which are microorganisms that can obtain energy for growth by oxidizing one-carbon compounds, such as methanol and methane, are situated between methanotrophs and methanogens. Methanogens can obtain energy for growth by converting a limited number of substrates to methane under anaerobic conditions. Three types of methanogenic pathways are known: CO2 to methane, methanol to methane, and acetate to methane. Methanogens use 2-mercaptoethanesulfonate (CoM; coenzyme M) as the terminal methyl carrier in methanogenesis and have four enzymes for CoM biosynthesis. Coenzyme B-Coenzyme M heterodisulfide reductase (Hdr), requiring for the final reaction steps of methanogenic pathway, is divided into two types: cytoplasmic HdrABC in most methanogens and membrane-bound HdrED in Methanosarcina species. In methanotrophs and methyltrophs methane is oxidized to form formaldehyde, which is at the diverging point for further oxidation to CO2 for energy source and assimilation for biosynthesis. There are three pathways that convert formaldehyde to C2 or C3 compounds: serine pathway, ribulose monophosphate pathway, and xylulose monophosphate pathway. The first two pathways are found in prokaryotes and the third is found in yeast. As a special case of methylotrophs, various amines can be used as carbon sources in trimethylamine metabolism.

Serine biosynthesis, glycerate-3P => serine (module M00020, complete in this genome)
1. 3-Phospho-D-glycerate => 3-Phosphonooxypyruvate. 3-Phospho-D-glycerate + NAD+ <=> 3-Phosphonooxypyruvate + NADH + H+ (R01513, EC 1.1.1.95). Catalysed by D-3-phosphoglycerate dehydrogenase / 2-oxoglutarate reductase: serA (AWOD_I_2187).
2. 3-Phosphonooxypyruvate => O-Phospho-L-serine. O-Phospho-L-serine + 2-Oxoglutarate <=> 3-Phosphonooxypyruvate + L-Glutamate (R04173, EC 2.6.1.52). Catalysed by phosphoserine aminotransferase: serC (AWOD_I_0881).
3. O-Phospho-L-serine => L-Serine. O-Phospho-L-serine + H2O <=> L-Serine + Orthophosphate (R00582, EC 3.1.3.3). Catalysed by phosphoserine phosphatase: serB (AWOD_I_0502).

Formaldehyde assimilation, serine pathway (module M00346, partly present)
1. Glycine => L-Serine. 5,10-Methylenetetrahydrofolate + Glycine + H2O <=> Tetrahydrofolate + L-Serine (R00945, EC 2.1.2.1). Catalysed by glycine hydroxymethyltransferase: glyA (AWOD_I_0664).
2. L-Serine => Hydroxypyruvate. L-Serine + Glyoxylate <=> Hydroxypyruvate + Glycine (R00588, EC 2.6.1.45). Catalysed by alanine-glyoxylate transaminase / serine-glyoxylate transaminase / serine-pyruvate transaminase: AWOD_I_2334.
3. Hydroxypyruvate => D-Glycerate. Reaction R01388. No gene is listed for this step.
4. D-Glycerate => 2-Phospho-D-glycerate. Reaction R08572. No gene is listed for this step.
5. 2-Phospho-D-glycerate <=> Phosphoenolpyruvate. 2-Phospho-D-glycerate <=> Phosphoenolpyruvate + H2O (R00658, EC 4.2.1.11). Catalysed by enolase 1/2/3: eno (AWOD_I_2155).
6. Phosphoenolpyruvate => Oxaloacetate. Orthophosphate + Oxaloacetate <=> H2O + Phosphoenolpyruvate + CO2 (R00345, EC 4.1.1.31). Catalysed by phosphoenolpyruvate carboxylase: ppc (AWOD_I_0292).
7. Oxaloacetate => (S)-Malate. (S)-Malate + NAD+ <=> Oxaloacetate + NADH + H+ (R00342, EC 1.1.1.37). Catalysed by malate dehydrogenase: mdh (AWOD_I_2402).
8. (S)-Malate => L-Malyl-CoA. Reaction R01256. No gene is listed for this step.
9. L-Malyl-CoA => Glyoxylate. Reaction R00473. No gene is listed for this step.
10. Glyoxylate => Glycine. Reaction R00588 (AWOD_I_2334), as in step 2 of module M00346.

Formaldehyde assimilation, xylulose monophosphate pathway (module M00344, partly present)
1. Formaldehyde => Glycerone. Reaction R01440. No gene is listed for this step.
2. Glycerone => Glycerone phosphate. Reaction R01011. No gene is listed for this step.
3. Glycerone phosphate <=> D-Fructose 1,6-bisphosphate. D-Fructose 1,6-bisphosphate <=> Glycerone phosphate + D-Glyceraldehyde 3-phosphate (R01068, EC 4.1.2.13). Catalysed by fructose-bisphosphate aldolase, class II: fbaA (AWOD_I_2241).
4. D-Fructose 1,6-bisphosphate => D-Fructose 6-phosphate. D-Fructose 1,6-bisphosphate + H2O <=> D-Fructose 6-phosphate + Orthophosphate (R00762, EC 3.1.3.11). Catalysed by fructose-1,6-bisphosphatase II: glpX (AWOD_I_2465); fructose-1,6-bisphosphatase I: fbp (AWOD_I_2414).

Further reactions
  Acetate <=> Acetyl phosphate. ATP + Acetate <=> ADP + Acetyl phosphate (R00315, EC 2.7.2.1). Catalysed by acetate kinase: ackA (AWOD_II_0894), ackA (AWOD_I_0803).
  Acetyl phosphate <=> Acetyl-CoA. Acetyl-CoA + Orthophosphate <=> CoA + Acetyl phosphate (R00230, EC 2.3.1.8). Catalysed by phosphate acetyltransferase: pta (AWOD_I_0802).
  Acetate <=> Acetyl-CoA. ATP + Acetate + CoA <=> AMP + Diphosphate + Acetyl-CoA (R00235, EC 6.2.1.1). Catalysed by acetyl-CoA synthetase: acs (AWOD_I_2480).
  (2R)-3-Sulfolactate => 3-Sulfopyruvate. (2R)-3-Sulfolactate + NAD+ <=> 3-Sulfopyruvate + NADH + H+ (R07136, EC 1.1.1.37). Catalysed by malate dehydrogenase: mdh.
  D-Fructose 6-phosphate => D-Fructose 1,6-bisphosphate. ATP + D-Fructose 6-phosphate <=> ADP + D-Fructose 1,6-bisphosphate (R00756, EC 2.7.1.11). Catalysed by 6-phosphofructokinase 1: pfkA (AWOD_I_0260).
  L-Serine => 5,10-Methylenetetrahydromethanopterin. L-Serine + 5,6,7,8-Tetrahydromethanopterin <=> 5,10-Methylenetetrahydromethanopterin + Glycine + H2O (R09099, EC 2.1.2.1). Catalysed by glycine hydroxymethyltransferase: glyA.
  2-Phospho-D-glycerate <=> 3-Phospho-D-glycerate (R01518, EC 5.4.2.12). Catalysed by 2,3-bisphosphoglycerate-independent phosphoglycerate mutase: gpmI (AWOD_I_2473).
  Formate => CO2. Formate + NAD+ <=> H+ + CO2 + NADH (R00519, EC 1.17.1.9). Catalysed by formate dehydrogenase major subunit: AWOD_II_0261, fdhA (AWOD_I_1272); formate dehydrogenase iron-sulfur subunit: fdhB (AWOD_I_1273); formate dehydrogenase subunit gamma: fdnI (AWOD_I_1274).
  Pyruvate => Phosphoenolpyruvate. ATP + Pyruvate + H2O <=> AMP + Phosphoenolpyruvate + Orthophosphate (R00199, EC 2.7.9.2). Catalysed by pyruvate, water dikinase: AWOD_I_1424.
  S-(Hydroxymethyl)glutathione => S-Formylglutathione. S-(Hydroxymethyl)glutathione + NAD+ <=> S-Formylglutathione + NADH + H+ (R06983, EC 1.1.1.284). Catalysed by S-(hydroxymethyl)glutathione dehydrogenase / alcohol dehydrogenase: adhC (AWOD_I_0623), adhC (AWOD_I_0627).
  S-Formylglutathione => Formate. S-Formylglutathione + H2O <=> Formate + Glutathione (R00527, EC 3.1.2.12). Catalysed by S-formylglutathione hydrolase: yeiG (AWOD_I_0621).
  Trimethylamine N-oxide => Trimethylamine. Trimethylamine + 2 Ferricytochrome c + H2O <=> Trimethylamine N-oxide + 2 Ferrocytochrome c + 2 H+ (R02560, EC 1.7.2.3). Catalysed by trimethylamine-N-oxide reductase (cytochrome c): torA (AWOD_II_0314).

Other genes on the map
  AWOD_II_0313: cytochrome c-type protein [K03532]
  torD (AWOD_I_1666): chaperone protein TorD [K03533]

Modules complete in this genome
  Serine biosynthesis, glycerate-3P => serine (M00020)
